MapMan bin: Protein homeostasis > protein quality control > smallHsp holdase chaperone activities > class-C-V protein
Species: Saccharum spontaneum
Database: MapMan bin assignment (PLAZA 5.0)
Identifier: 19.1.8.5
Parent bin: Protein homeostasis > protein quality control > smallHsp holdase chaperone activities

Genes assigned to this bin (2):
- Sspon.02G0048070-1C
- Sspon.02G0048070-2D
